(R)-pantothenate biosynthesis in Sphingobacterium paramultivorum

Class: Cofactor biosynthesis. Proteins placed by automatic annotation (unreviewed entries).

Sub-pathway: (R)-pantoate from 3-methyl-2-oxobutanoate
Step 1 of 2: 3-methyl-2-oxobutanoate hydroxymethyltransferase (EC 2.1.2.11). Genes: panB (HS960_06315, A0A7G5DZW8)
  (6R)-5,10-methylene-5,6,7,8-tetrahydrofolate + 3-methyl-2-oxobutanoate + H2O = 2-dehydropantoate + (6S)-5,6,7,8-tetrahydrofolate [RHEA:11824]
Step 2 of 2: 2-dehydropantoate 2-reductase (EC 1.1.1.169). Genes: HS960_00220 (A0A7G5DWQ5)
  (R)-pantoate + NADP(+) = 2-dehydropantoate + NADPH + H(+) [RHEA:16233]

Sub-pathway: beta-alanine from L-aspartate
Step 1 of 1: aspartate 1-decarboxylase (EC 4.1.1.11). Genes: panD (HS960_23225, A0A7G5E8R3)
  L-aspartate + H(+) = beta-alanine + CO2 [RHEA:19497]

Sub-pathway: (R)-pantothenate from (R)-pantoate and beta-alanine
Step 1 of 1: pantoate--beta-alanine ligase (AMP-forming) (EC 6.3.2.1). Genes: panC (HS960_23230, A0A7G5E8R4)
  (R)-pantoate + beta-alanine + ATP = (R)-pantothenate + AMP + diphosphate + H(+) [RHEA:10912]
